Phospholipid metabolism in Desulfitobacterium chlororespirans DSM 11544

Class: Lipid metabolism. Proteins placed by automatic annotation (unreviewed entries).

Member: acyl phosphate:glycerol-3-phosphate acyltransferase (EC 2.3.1.275). Genes: plsY (SAMN02745215_02829, A0A1M7U035), plsY (SAMN02745215_02962, A0A1M7U4F5)
  an acyl phosphate + sn-glycerol 3-phosphate = a 1-acyl-sn-glycero-3-phosphate + phosphate [RHEA:34075]
Member: phosphate acyltransferase (EC 2.3.1.274). Genes: plsX (SAMN02745215_02327, A0A1M7TPC1)
  a fatty acyl-[ACP] + phosphate = an acyl phosphate + holo-[ACP] [RHEA:42292]
